EMBL GEMs Tepidanaerobacter acetatoxydans Re1: Inorganic Ion Transport and Metabolism
Organism: Tepidanaerobacter acetatoxydans Re1
15 reactions and 8 genes.
The model file names no subsystems; reactions are grouped by the subsystem or pathway that their identifiers have in BiGG, VMH, KEGG or MetaCyc, so a group may be only a fragment of its pathway.

1. Cadmium (+2) transport in via permease (no H+)
   Cadmium [periplasm] → Cadmium [cytosol]
   Genes: WP_013778682.1

2. Chloride transport out via proton antiport (2:1) (periplasm)
   H+ [cytosol] + 2 Chloride [periplasm] → 2 Chloride [cytosol] + H+ [periplasm]

3. Cobalt transport in via permease (no H+)
   Co2+ [periplasm] → Co2+ [cytosol]
   Genes: WP_013778682.1

4. Copper transport in via permease (no H+)
   Cu2+ [periplasm] → Cu2+ [cytosol]
   Genes: WP_013778682.1

5. Iron (II) transport via ABC system (periplasm)
   ATP [cytosol] + H2O [cytosol] + Fe2+ [periplasm] → ADP [cytosol] + Fe2+ [cytosol] + H+ [cytosol] + Phosphate [cytosol]
   Genes: WP_013778582.1

6. Iron (+2) transport in via permease (no H+)
   Fe2+ [periplasm] → Fe2+ [cytosol]
   Genes: WP_013778682.1

7. Potassium transport in via proton symport (periplasm)
   H+ [periplasm] + Potassium [periplasm] → H+ [cytosol] + Potassium [cytosol]
   Genes: WP_013777452.1

8. Magnesium (Mg+2) ABC transporter (ubtake, periplasm), EC 3.6.3.2
   ATP [cytosol] + H2O [cytosol] + Magnesium [periplasm] → ADP [cytosol] + H+ [cytosol] + Magnesium [cytosol] + Phosphate [cytosol]
   Genes: WP_013777623.1 or WP_013777810.1 or WP_013778494.1

9. Manganese transport in via permease (no H+)
   Mn2+ [periplasm] → Mn2+ [cytosol]
   Genes: WP_013778682.1

10. Nitrious oxide transport (diffusion)
   Nitrous oxide [periplasm] ⇌ Nitrous oxide [cytosol]
   Genes: none (spontaneous)

11. Nitrite transport in via proton symport, reversible (periplasm)
   H+ [periplasm] + Nitrite [periplasm] ⇌ H+ [cytosol] + Nitrite [cytosol]

12. Phosphate reversible transport via symport (periplasm)
   H+ [periplasm] + Phosphate [periplasm] ⇌ H+ [cytosol] + Phosphate [cytosol]
   Genes: WP_013779106.1

13. Sulfate transport in via proton symport (periplasm to cytoplasm)
   H+ [periplasm] + Sulfate [periplasm] → H+ [cytosol] + Sulfate [cytosol]

14. Zinc (Zn+2) ABC transporter, efflux (periplasm), EC 3.6.3.5
   ATP [cytosol] + H2O [cytosol] + Zinc [cytosol] → ADP [cytosol] + H+ [cytosol] + Phosphate [cytosol] + Zinc [periplasm]
   Genes: WP_013777464.1

15. Zinc transport in via permease (no H+)
   Zinc [periplasm] → Zinc [cytosol]
   Genes: WP_013778682.1

Genes: WP_013778682.1, WP_013778582.1, WP_013777452.1, WP_013777623.1, WP_013777810.1, WP_013778494.1, WP_013779106.1, WP_013777464.1